A KEGG organism pathway
Organism: Actinoalloteichus hymeniacidonis (Prokaryotes > Bacteria > Actinomycetota > Actinoalloteichus)
Projected from a reference pathway through KEGG orthologs, so not all of it need apply to this organism.

[Reaction sequence 1]
1. alpha-D-Glucose => alpha-D-Glucose 6-phosphate. ATP + alpha-D-Glucose <=> ADP + alpha-D-Glucose 6-phosphate (R01786, EC 2.7.1.2). Catalysed by glucokinase: TL08_08835, TL08_21680, TL08_26220. Alternatively: Polyphosphate + alpha-D-Glucose <=> Polyphosphate + alpha-D-Glucose 6-phosphate (R02189, EC 2.7.1.63). Catalysed by polyphosphate glucokinase: TL08_08385.
2. alpha-D-Glucose 6-phosphate <=> D-Fructose 6-phosphate (R13199, EC 5.3.1.9). Catalysed by glucose-6-phosphate isomerase: TL08_11690.
3. D-Fructose 6-phosphate => D-Fructose 1,6-bisphosphate. ATP + D-Fructose 6-phosphate <=> ADP + D-Fructose 1,6-bisphosphate (R00756, EC 2.7.1.11). Catalysed by ATP-dependent phosphofructokinase / diphosphate-dependent phosphofructokinase: TL08_21655.
4. D-Fructose 1,6-bisphosphate <=> Glycerone phosphate + D-Glyceraldehyde 3-phosphate (R01068, EC 4.1.2.13). Catalysed by fructose-bisphosphate aldolase, class II: TL08_16735, TL08_26195.
5. Glycerone phosphate <=> D-Glyceraldehyde 3-phosphate. D-Glyceraldehyde 3-phosphate <=> Glycerone phosphate (R01015, EC 5.3.1.1). Catalysed by triosephosphate isomerase (TIM): TL08_11635.
6. D-Glyceraldehyde 3-phosphate <=> 3-Phospho-D-glyceroyl phosphate. D-Glyceraldehyde 3-phosphate + Orthophosphate + NAD+ <=> 3-Phospho-D-glyceroyl phosphate + NADH + H+ (R01061, EC 1.2.1.12). Catalysed by glyceraldehyde 3-phosphate dehydrogenase (phosphorylating): TL08_11625.
7. 3-Phospho-D-glyceroyl phosphate <=> 3-Phospho-D-glycerate. ATP + 3-Phospho-D-glycerate <=> ADP + 3-Phospho-D-glyceroyl phosphate (R01512, EC 2.7.2.3). Catalysed by phosphoglycerate kinase: TL08_11630.
8. 3-Phospho-D-glycerate <=> 2-Phospho-D-glycerate. 2-Phospho-D-glycerate <=> 3-Phospho-D-glycerate (R01518, EC 5.4.2.11). Catalysed by 2,3-bisphosphoglycerate-dependent phosphoglycerate mutase: TL08_02290.
9. 2-Phospho-D-glycerate <=> Phosphoenolpyruvate. 2-Phospho-D-glycerate <=> Phosphoenolpyruvate + H2O (R00658, EC 4.2.1.11). Catalysed by enolase 1/2/3: TL08_03770.
10. Phosphoenolpyruvate => Pyruvate. ATP + Pyruvate <=> ADP + Phosphoenolpyruvate (R00200, EC 2.7.1.40). Catalysed by pyruvate kinase: TL08_17860.

[Reaction sequence 2]
1. Oxaloacetate => Phosphoenolpyruvate. GTP + Oxaloacetate <=> GDP + Phosphoenolpyruvate + CO2 (R00431, EC 4.1.1.32). Catalysed by phosphoenolpyruvate carboxykinase (GTP): TL08_26675. Alternatively: ITP + Oxaloacetate <=> IDP + Phosphoenolpyruvate + CO2 (R00726, EC 4.1.1.32). Catalysed by phosphoenolpyruvate carboxykinase (GTP): TL08_26675.
2. Phosphoenolpyruvate <=> 2-Phospho-D-glycerate. Reaction R00658 (TL08_03770), as in step 9 of reaction sequence 1.
3. 2-Phospho-D-glycerate <=> 3-Phospho-D-glycerate. Reaction R01518 (TL08_02290), as in step 8 of reaction sequence 1.
4. 3-Phospho-D-glycerate <=> 3-Phospho-D-glyceroyl phosphate. Reaction R01512 (TL08_11630), as in step 7 of reaction sequence 1.
5. 3-Phospho-D-glyceroyl phosphate <=> D-Glyceraldehyde 3-phosphate. Reaction R01061 (TL08_11625), as in step 6 of reaction sequence 1.
6. D-Glyceraldehyde 3-phosphate <=> Glycerone phosphate. Reaction R01015 (TL08_11635), as in step 5 of reaction sequence 1.
7. Glycerone phosphate + D-Glyceraldehyde 3-phosphate <=> D-Fructose 1,6-bisphosphate. Reaction R01068 (TL08_16735, TL08_26195), as in step 4 of reaction sequence 1.
8. D-Fructose 1,6-bisphosphate => D-Fructose 6-phosphate. D-Fructose 1,6-bisphosphate + H2O <=> D-Fructose 6-phosphate + Orthophosphate (R00762, EC 3.1.3.11). Catalysed by fructose-1,6-bisphosphatase II: TL08_04170.

[Reaction sequence 3]
1. Pyruvate + Thiamin diphosphate => 2-(alpha-Hydroxyethyl)thiamine diphosphate. Pyruvate + Thiamin diphosphate <=> 2-(alpha-Hydroxyethyl)thiamine diphosphate + CO2 (R00014, EC 1.2.4.1). Catalysed by pyruvate dehydrogenase E1 component subunit alpha: TL08_11240; pyruvate dehydrogenase E1 component subunit beta: TL08_11235; pyruvate dehydrogenase E1 component: TL08_22155.
2. 2-(alpha-Hydroxyethyl)thiamine diphosphate + Enzyme N6-(lipoyl)lysine <=> [Dihydrolipoyllysine-residue acetyltransferase] S-acetyldihydrolipoyllysine + Thiamin diphosphate (R03270, EC 1.2.4.1). Catalysed by pyruvate dehydrogenase E1 component subunit alpha: TL08_11240; pyruvate dehydrogenase E1 component subunit beta: TL08_11235; pyruvate dehydrogenase E1 component: TL08_22155.
3. [Dihydrolipoyllysine-residue acetyltransferase] S-acetyldihydrolipoyllysine <=> Acetyl-CoA + Enzyme N6-(dihydrolipoyl)lysine. Acetyl-CoA + Enzyme N6-(dihydrolipoyl)lysine <=> CoA + [Dihydrolipoyllysine-residue acetyltransferase] S-acetyldihydrolipoyllysine (R02569, EC 2.3.1.12). Catalysed by pyruvate dehydrogenase E2 component (dihydrolipoyllysine-residue acetyltransferase): TL08_11230, TL08_21870.
Alternative to steps 1-3: Pyruvate => Acetyl-CoA. Pyruvate + CoA + NAD+ <=> Acetyl-CoA + CO2 + NADH + H+ (R00209, EC 1.2.1.104). Catalysed by pyruvate dehydrogenase E1 component subunit alpha: TL08_11240; pyruvate dehydrogenase E1 component subunit beta: TL08_11235; pyruvate dehydrogenase E1 component: TL08_22155; dihydrolipoyl dehydrogenase: TL08_06395, TL08_21865; pyruvate dehydrogenase E2 component (dihydrolipoyllysine-residue acetyltransferase): TL08_11230, TL08_21870. Alternatively: 2 Reduced ferredoxin + Acetyl-CoA + CO2 + 2 H+ <=> 2 Oxidized ferredoxin + Pyruvate + CoA (R01196, EC 1.2.7.11). Catalysed by 2-oxoglutarate/2-oxoacid ferredoxin oxidoreductase subunit alpha: TL08_02695; 2-oxoglutarate/2-oxoacid ferredoxin oxidoreductase subunit beta: TL08_02690.
4. Enzyme N6-(dihydrolipoyl)lysine <=> Enzyme N6-(lipoyl)lysine. Enzyme N6-(dihydrolipoyl)lysine + NAD+ <=> Enzyme N6-(lipoyl)lysine + NADH + H+ (R07618, EC 1.8.1.4). Catalysed by dihydrolipoyl dehydrogenase: TL08_06395, TL08_21865.

[Further reactions]
alpha-D-Glucose <=> beta-D-Glucose (R01602, EC 5.1.3.3). Catalysed by aldose 1-epimerase: TL08_25120.
beta-D-Glucose => beta-D-Glucose 6-phosphate. ATP + beta-D-Glucose <=> ADP + beta-D-Glucose 6-phosphate (R01600, EC 2.7.1.2). Catalysed by glucokinase: TL08_08835, TL08_21680, TL08_26220.
beta-D-Glucose => beta-D-Glucose 6-phosphate. Polyphosphate + beta-D-Glucose <=> Polyphosphate + beta-D-Glucose 6-phosphate (R02187, EC 2.7.1.63). Catalysed by polyphosphate glucokinase: TL08_08385.
alpha-D-Glucose 6-phosphate <=> beta-D-Glucose 6-phosphate (R02739, EC 5.3.1.9). Catalysed by glucose-6-phosphate isomerase: TL08_11690.
alpha-D-Glucose 6-phosphate <=> beta-D-Fructose 6-phosphate (R02740, EC 5.3.1.9). Catalysed by glucose-6-phosphate isomerase: TL08_11690.
D-Fructose 6-phosphate <=> D-Fructose 1,6-bisphosphate. Diphosphate + D-Fructose 6-phosphate <=> Orthophosphate + D-Fructose 1,6-bisphosphate (R00764, EC 2.7.1.90). Catalysed by ATP-dependent phosphofructokinase / diphosphate-dependent phosphofructokinase: TL08_21655.
Acetate => Acetyl-CoA. ATP + Acetate + CoA <=> AMP + Diphosphate + Acetyl-CoA (R00235, EC 6.2.1.1). Catalysed by acetyl-CoA synthetase: TL08_01360.
Acetaldehyde <=> Acetate. Acetaldehyde + NAD+ + H2O <=> Acetate + NADH + H+ (R00710, EC 1.2.1.3). Catalysed by aldehyde dehydrogenase (NAD+): TL08_07930, TL08_24300.
Ethanol <=> Acetaldehyde. Ethanol + NADP+ <=> Acetaldehyde + NADPH + H+ (R00746, EC 1.1.1.2). Catalysed by alcohol dehydrogenase (NADP+): TL08_05430, TL08_18800.
D-Glucose => alpha-D-Glucose 6-phosphate. Protein N(pi)-phospho-L-histidine + D-Glucose <=> Protein histidine + alpha-D-Glucose 6-phosphate (R02738, EC 2.7.1.199). Catalysed by sugar PTS system EIIA component: TL08_11405.
Salicin => Salicin 6-phosphate. Protein N(pi)-phospho-L-histidine + Salicin <=> Protein histidine + Salicin 6-phosphate (R04394, EC 2.7.1.-). Catalysed by sugar PTS system EIIA component: TL08_11405.
Arbutin => Arbutin 6-phosphate. Protein N(pi)-phospho-L-histidine + Arbutin <=> Protein histidine + Arbutin 6-phosphate (R05132, EC 2.7.1.-). Catalysed by sugar PTS system EIIA component: TL08_11405.

This pathway is Glycolysis / Gluconeogenesis - Actinoalloteichus hymeniacidonis.
KEGG pathway ahm00010
Class: Metabolism > Carbohydrate metabolism

[Modules complete in this genome]
Glycolysis, core module involving three-carbon compounds (M00002)
Gluconeogenesis, oxaloacetate => fructose-6P (M00003)
Glycolysis (Embden-Meyerhof pathway), glucose => pyruvate (M00001)
Pyruvate oxidation, pyruvate => acetyl-CoA (M00307)
